heme a biosynthesis

Organism: Salvia miltiorrhiza Bunge
Source: RedsageCyc enzyme list, placed on PMN pathways by enzyme name (computationally predicted pathway/genome database)

Identifier: PWY-7856
Pathway class: Heme Biosynthesis
Linked pathways: protoheme -> heme b biosynthesis II (oxygen-independent) -> heme b biosynthesis I (aerobic)
Evidence in the reference record: experimental

Reactions in order:
1. protoheme + (2E,6E)-farnesyl diphosphate + H2O => ferroheme o + diphosphate (EC 2.5.1.141; HEMEOSYN-RXN)
   enzyme: heme o biosynthesis, encoded by SMIL_00001840
2. ferroheme o + H2O + an oxidized electron carrier => ferroheme i + a reduced two electron carrier (RXN-18428)
   enzyme: heme a synthase, encoded by SMIL_00014552, SMIL_00012636
3. ferroheme i + H2O + an oxidized electron carrier => hydroxyferroheme i + a reduced two electron carrier (RXN-18430)
   enzyme: heme a synthase, encoded by SMIL_00014552, SMIL_00012636
4. hydroxyferroheme i => ferroheme a + H2O (RXN-18431; spontaneous)

Genes (3): SMIL_00001840, SMIL_00014552, SMIL_00012636
